A KEGG organism pathway
Organism: Staphylococcus lutrae (Prokaryotes > Bacteria > Bacilli > Staphylococcus)
Genes are placed on KEGG's reference pathway by orthology. The organism may not use every step.

Reactions:
L-Methionine => S-Adenosyl-L-methionine. Orthophosphate + Diphosphate + S-Adenosyl-L-methionine <=> ATP + L-Methionine + H2O (R00177, EC 2.5.1.6). Catalysed by S-adenosylmethionine synthetase: B5P37_01200.
3-Dehydroshikimate => 3,5-Dehydroshikimate. 3-Dehydroshikimate + NADP+ <=> 3,5-Dehydroshikimate + NADPH + H+ (R12885, EC 1.1.1.25). Catalysed by shikimate dehydrogenase: B5P37_00335.

Name of this pathway: Biosynthesis of various plant secondary metabolites - Staphylococcus lutrae
KEGG pathway slz00999
Class: Metabolism > Biosynthesis of other secondary metabolites
